MapMan bin: Vesicle trafficking > post-Golgi trafficking > target membrane fusion > regulation > regulatory protein (alpha-SNAP/SEC17)
Species: Magnolia biondii
Database: MapMan bin assignment (PLAZA 5.0)
Identifier: 22.3.5.2.5
Parent bin: Vesicle trafficking > post-Golgi trafficking > target membrane fusion > regulation

Genes assigned to this bin (1):
- MBI15_g37535_MAGBIO
